Molybdopterin biosynthesis in Dromas ardeola

Class: Cofactor biosynthesis. Proteins placed by automatic annotation (unreviewed entries).

Member: cyclic pyranopterin monophosphate synthase (EC 4.6.1.17); GTP 3',8-cyclase (EC 4.1.99.22). Genes: Mocs1 (DROARD_R12864, A0A7K5X3T6)
  (8S)-3',8-cyclo-7,8-dihydroguanosine 5'-triphosphate = cyclic pyranopterin phosphate + diphosphate [RHEA:49580]
  GTP + AH2 + S-adenosyl-L-methionine = (8S)-3',8-cyclo-7,8-dihydroguanosine 5'-triphosphate + 5'-deoxyadenosine + L-methionine + A + H(+) [RHEA:49576]
